Organism: Oropetium thomaeum
Source: MapMan bin assignment (PLAZA 5.0)

Genes assigned to this bin (1):
- Ot_Chr5_g05443

MapMan bin: Secondary metabolism > phenolics > p-coumaroyl-CoA biosynthesis > cinnamate 4-hydroxylase (C4H)
Identifier: 9.2.1.2
Parent bin: Secondary metabolism > phenolics > p-coumaroyl-CoA biosynthesis
